Protein biosynthesis > ribosome biogenesis > small ribosomal subunit (SSU) > SSU processome > pre-40S ribosomal subunit nuclear assembly > UtpA module > assembly factor (UTP4/PCN)
Physcomitrium patens, MapMan bin assignment (MapMan store resource 542)

Identifier: 17.1.3.2.1.2.1
Parent bin: Protein biosynthesis > ribosome biogenesis > small ribosomal subunit (SSU) > SSU processome > pre-40S ribosomal subunit nuclear assembly > UtpA module

Genes assigned to this bin (3):
- pp3c18_6690v3.1
- pp3c19_13580v3.1
- pp3c22_14490v3.1
